A KEGG organism pathway
Organism: Rosistilla oblonga (Prokaryotes > Bacteria > Planctomycetota > Rosistilla)
Projected from a reference pathway through KEGG orthologs, so not all of it need apply to this organism.

Reactions:
  L-Methionine => S-Adenosyl-L-methionine. Orthophosphate + Diphosphate + S-Adenosyl-L-methionine <=> ATP + L-Methionine + H2O (R00177, EC 2.5.1.6). Catalysed by S-adenosylmethionine synthetase: metK (CA51_20760).
  3-Dehydroshikimate => 3,5-Dehydroshikimate. 3-Dehydroshikimate + NADP+ <=> 3,5-Dehydroshikimate + NADPH + H+ (R12885, EC 1.1.1.25). Catalysed by 3-dehydroquinate dehydratase / shikimate dehydrogenase: aroE (CA51_11600).

The pathway described above: Biosynthesis of various plant secondary metabolites - Rosistilla oblonga
KEGG pathway rol00999
Class: Metabolism > Biosynthesis of other secondary metabolites
